One subsystem of KBase model GCF_000204925.1, a genome-scale metabolic model of Metallosphaera cuprina Ar-4: 3 reactions.
The model file names no subsystems; reactions are grouped by the subsystem or pathway that their identifiers have in BiGG, VMH, KEGG or MetaCyc, so a group may be only a fragment of its pathway.

1. UDP-N-acetylmuramate:L-alanine ligase (ADP-forming), EC 6.3.2.8
   ATP + L-Alanine + UDP-MurNAc -> ADP + Phosphate + H+ + UDP-N-acetylmuramoyl-L-alanine  (cytosol)

2. UDP-N-acetylmuramoyl-L-alanine:D-glutamate ligase(ADP-forming), EC 6.3.2.9
   ATP + D-Glutamate + UDP-N-acetylmuramoyl-L-alanine -> ADP + Phosphate + H+ + UDP-N-acetylmuramoyl-L-alanyl-D-glutamate  (cytosol)

3. glutamate racemase, EC 5.1.1.3
   L-Glutamate -> D-Glutamate  (cytosol)

Subsystem: D-Glutamine and D-glutamate metabolism